FMN biosynthesis in Dickeya poaceiphila

Class: Cofactor biosynthesis. Proteins placed by automatic annotation (unreviewed entries).

Sub-pathway: FMN from riboflavin (ATP route)
Step 1 of 1: riboflavin kinase (EC 2.7.1.26); FAD synthase (EC 2.7.7.2). Genes: ribF (Dpoa569_0000569, A0A5B8I0C7)
  riboflavin + ATP = FMN + ADP + H(+) [RHEA:14357]
  FMN + ATP + H(+) = FAD + diphosphate [RHEA:17237]
